MapMan bin: Nutrient uptake > metal homeostasis > iron > regulation > bHLH-IVa-class iron homeostasis regulator
Species: Cenchrus purpureus
Database: MapMan bin assignment (PLAZA 5.0)
Identifier: 25.4.2.1.7
Parent bin: Nutrient uptake > metal homeostasis > iron > regulation

Genes assigned to this bin (27):
GWHGAORA051469, GWHGAORA019141, GWHGAORA027760, GWHGAORA056170, GWHGAORA051116, GWHGAORA056172, GWHGAORA051470, GWHGAORA026826, GWHGAORA019140, GWHGAORA055168, GWHGAORA022874, GWHGAORA051465, GWHGAORA056218, GWHGAORA056165, GWHGAORA022881, GWHGAORA051467, GWHGAORA004392, GWHGAORA051464, GWHGAORA064450, GWHGAORA019479, GWHGAORA019142, GWHGAORA039455, GWHGAORA039125, GWHGAORA062333, GWHGAORA061747,
GWHGAORA034481, GWHGAORA051466
